Organism: Daucus carota
Source: MapMan bin assignment (PLAZA 5.0)

Genes assigned to this bin (2):
- DCAR_001583
- DCAR_022117

MapMan bin: Multi-process regulation > G-protein-dependent signalling > heterotrimeric G-protein complex > component beta
Identifier: 27.9.2.3
Parent bin: Multi-process regulation > G-protein-dependent signalling > heterotrimeric G-protein complex
